One subsystem of AGORA2 Enterococcus faecalis ERR2221228, a genome-scale metabolic model of Enterococcus faecalis ERR2221228, version 2.01: 3 reactions.

reaction | equation | compartment | EC | gene rule | PMID
Beta-2-1 fructan degradation, extracellular | 2 H2O + Kestose (2 fru, 1 glc inulin-type fructo-oligosaccharide) => 2 D-Fructose + D-glucose | extracellular space | 3.2.1.65 | - | -
Beta-2-1 fructan degradation, extracellular | 4 H2O + Kestopentaose (4 fru, 1 glc inulin-type fructo-oligosaccharide) => 4 D-Fructose + D-glucose | extracellular space | 3.2.1.65 | - | -
Beta-2-1 fructan degradation, extracellular | 3 H2O + Kestotetraose (3 fru, 1 glc inulin-type fructo-oligosaccharide) => 3 D-Fructose + D-glucose | extracellular space | 3.2.1.65 | - | -

Subsystem: Plant polysaccharide degradation